Pathway: Chlorocyclohexane and chlorobenzene degradation - Halohasta litchfieldiae
KEGG pathway hae00361
Organism: Halohasta litchfieldiae (Prokaryotes > Archaea > Methanobacteriota > Halohasta)
Genes are placed on KEGG's reference pathway by orthology. The organism may not use every step.
Only part of this genome's gene assignments is listed here.
Class: Metabolism > Xenobiotics biodegradation and metabolism

[Reactions]
  Chloroacetic acid => Glycolate. Chloroacetic acid + H2O <=> Glycolate + Hydrochloric acid (R05287, EC 3.8.1.2). Catalysed by 2-haloacid dehalogenase: halTADL_2596.
  4-Chlorocatechol => 5-Chloro-2-hydroxymuconic semialdehyde. 4-Chlorocatechol + Oxygen <=> 5-Chloro-2-hydroxymuconic semialdehyde (R05406, EC 1.13.11.2). Catalysed by catechol 2,3-dioxygenase: halTADL_0548.
